Agtr1b
Organism: Rattus norvegicus (translated from human by orthology)
Evidence: text mining, prediction, high-throughput screens or automatic expansion of pathway diagrams; not curated as such by hand
Identifier: P29089
Protein name: Type-1 angiotensin II receptor B

Text-mined or predicted regulation:
Gata4 (Transcription factor GATA-4) induces transcription of Agtr1b [ExTRI, GEREDB; PMID 10579051, 9207128]
A0A0G2JSI8 induces transcription of Agtr1b [ExTRI; PMID 21541973]
A6KC47 represses transcription of Agtr1b [GEREDB; PMID 19008907]
Crem induces transcription of Agtr1b [ExTRI; PMID 11108142]
Cux1 induces transcription of Agtr1b [ExTRI; PMID 18603592]
Mef2a induces transcription of Agtr1b [ExTRI; PMID 9931418]
Myc (Myc proto-oncogene protein) induces transcription of Agtr1b [ExTRI; PMID 21541973]
Nr1h3 induces transcription of Agtr1b [ExTRI; PMID 18443233]
Ppara (Peroxisome proliferator-activated receptor alpha) induces transcription of Agtr1b [GEREDB; PMID 20613959]
Runx1 regulates transcription of Agtr1b [PAZAR, DoRothEA confidence D; PMID 20019798]
Smad2 (SMAD family member 2) induces transcription of Agtr1b [GEREDB; PMID 17601799]
Smad3 (SMAD family member 3) induces transcription of Agtr1b [GEREDB; PMID 17601799]
Smad4 (SMAD family member 4) induces transcription of Agtr1b [GEREDB; PMID 17601799]
Transcription factors without a cited paper, each regulates transcription of Agtr1b: A0A8I5ZMQ8, Foxa1, Gata2, Gata3, Hnf4a, Prdm14 [PAZAR, DoRothEA confidence D]; Mitf [ARACNe-GTEx, PAZAR, DoRothEA confidence D]; Onecut1 [ReMap, DoRothEA confidence D]